Organism: Ananas comosus
Source: MapMan bin assignment (PLAZA 5.0)

Genes assigned to this bin (3):
- Aco005597
- Aco006301
- Aco003286

MapMan bin: Coenzyme metabolism > NAD/NADP biosynthesis > NAD kinase
Identifier: 7.9.5
Parent bin: Coenzyme metabolism > NAD/NADP biosynthesis
